EMBL GEMs Pelagibaca abyssi JLT2014: Vitamins and Cofactor Biosynthesis
Organism: Pelagibaca abyssi JLT2014
4 reactions and 4 genes.
The model file names no subsystems; reactions are grouped by the subsystem or pathway that their identifiers have in BiGG, VMH, KEGG or MetaCyc, so a group may be only a fragment of its pathway.

reaction | equation | compartment | EC | gene rule | PMID
ACPS: Acyl Carrier Protein Synthase | CoA + H2O -> 2 H+ + Pantetheine 4'-phosphate + Adenosine 3',5'-bisphosphate | cytosol | 3.6.1.- | WP_076705901.1 | -
CPPPGOAN2: Oxygen Independent coproporphyrinogen-III oxidase | 2 S-Adenosyl-L-methionine + Coproporphyrinogen III + 2 NADPH + 2 Ferredoxin (oxidized form 4:2) -> 2 CO2 + 2 5'-Deoxyadenosine + 2 H+ + 2 L-Methionine + 2 NADP+ + Protoporphyrinogen IX + 2 Ferredoxin (reduced form 4:2) | cytosol | - | WP_076699080.1 | -
PPPGO2: Protoporphyrinogen oxidase (anaerobic, menaquinone) | 3 Menaquinone 8 + Protoporphyrinogen IX -> 3 Menaquinol 8 + Protoporphyrin | cytosol | - | WP_076702980.1 | -
PPNCL: Phosphopantothenate-cysteine ligase | D-4'-Phosphopantothenate + CTP + L-Cysteine -> N-((R)-4-Phosphopantothenoyl)-L-cysteine + CDP + H+ + Phosphate | cytosol | 6.3.2.5 | WP_076696856.1 | -